Organism: Anthoceros agrestis
Source: MapMan bin assignment (PLAZA 5.0)

Genes assigned to this bin (10):
AagrBONN_evm.TU.Sc2ySwM_117.1724, AagrBONN_evm.TU.Sc2ySwM_117.2791, AagrBONN_evm.TU.Sc2ySwM_117.790, AagrBONN_evm.TU.Sc2ySwM_117.791, AagrBONN_evm.TU.Sc2ySwM_228.1927, AagrBONN_evm.TU.Sc2ySwM_344.1397, AagrBONN_evm.TU.Sc2ySwM_362.2160, AagrBONN_evm.TU.Sc2ySwM_362.390, AagrBONN_evm.TU.Sc2ySwM_362.473, AagrBONN_evm.TU.Sc2ySwM_368.2293

MapMan bin: Enzyme classification > EC_2 transferases > EC_2.5 transferase transferring alkyl or aryl group, other than methyl group
Identifier: 50.2.5
Parent bin: Enzyme classification > EC_2 transferases
